glycolysis IV (plant cytosol)

Organism: Calotropis gigantea
Source: CgiganteaCyc enzyme list, placed on PMN pathways by enzyme name (computationally predicted pathway/genome database)

Reaction steps:
1. ATP + β-D-fructofuranose 6-phosphate => H+ + ADP + β-D-fructofuranose 1,6-bisphosphate (EC 2.7.1.11; 6PFRUCTPHOS-RXN)
   enzyme: 6-phosphofructokinase, encoded by CAL_G000975, CAL_G008909, CAL_G013151, CAL_G010527, CAL_G006591, CAL_G002227, CAL_G018291, CAL_G007805
2. β-D-fructofuranose 6-phosphate + diphosphate => H+ + phosphate + β-D-fructofuranose 1,6-bisphosphate (EC 2.7.1.90; 2.7.1.90-RXN)
   enzyme: diphosphate:fructose-6-phosphate 1-phosphotransferase, encoded by CAL_G003521, CAL_G009036, CAL_G002958, CAL_G010446
3. β-D-fructofuranose 1,6-bisphosphate <=> glycerone phosphate + D-glyceraldehyde 3-phosphate (EC 4.1.2.13; F16ALDOLASE-RXN)
   enzyme: fructose-bisphosphate aldolase, encoded by CAL_G005740, CAL_G003460, CAL_G000011, CAL_G001281, CAL_G010057
   follows step 1
4. glycerone phosphate <=> D-glyceraldehyde 3-phosphate (EC 5.3.1.1; TRIOSEPISOMERIZATION-RXN)
   enzyme: triose-phosphate isomerase, encoded by CAL_G003005, CAL_G006345, CAL_G012795
5. D-glyceraldehyde 3-phosphate + phosphate + NAD+ <=> H+ + 3-phospho-D-glyceroyl phosphate + NADH (EC 1.2.1.12; GAPOXNPHOSPHN-RXN)
   enzyme: glyceraldehyde-3-phosphate dehydrogenase, encoded by CAL_G004084, CAL_G010421, CAL_G017603, CAL_G008188, CAL_G010254, CAL_G010420, CAL_G006117
   follows step 3
6. 3-phospho-D-glyceroyl phosphate + ADP <=> 3-phospho-D-glycerate + ATP (EC 2.7.2.3; PHOSGLYPHOS-RXN)
   enzyme: phosphoglycerate kinase, encoded by CAL_G006108, CAL_G000117, CAL_G006109
7. D-glyceraldehyde 3-phosphate + NADP+ + H2O => 2 H+ + 3-phospho-D-glycerate + NADPH (EC 1.2.1.9; 1.2.1.9-RXN)
   enzyme: NADP-dependent glyceraldehyde-3-phosphate dehydrogenase, encoded by CAL_G013654
   follows step 4
8. 3-phospho-D-glycerate <=> 2-phospho-D-glycerate (EC 5.4.2.12; 3PGAREARR-RXN)
   enzyme: 2,3-bisphosphoglycerate-independent phosphoglycerate mutase, encoded by CAL_G001547, CAL_G014523
   follows step 6
9. 2-phospho-D-glycerate <=> phosphoenolpyruvate + H2O (EC 4.2.1.11; 2PGADEHYDRAT-RXN)
   enzyme: enolase, encoded by CAL_G005211, CAL_G004461, CAL_G000023
10. H+ + phosphoenolpyruvate + ADP => pyruvate + ATP (EC 2.7.1.40; PEPDEPHOS-RXN)
   enzyme: pyruvate kinase, encoded by CAL_G010589, CAL_G000036, CAL_G012720, CAL_G011619, CAL_G019202, CAL_G009944, CAL_G003573, CAL_G008423, CAL_G011537

Genes (45): CAL_G000975, CAL_G008909, CAL_G013151, CAL_G010527, CAL_G006591, CAL_G002227, CAL_G018291, CAL_G007805, CAL_G003521, CAL_G009036, CAL_G002958, CAL_G010446, CAL_G005740, CAL_G003460, CAL_G000011, CAL_G001281, CAL_G010057, CAL_G003005, CAL_G006345, CAL_G012795, CAL_G004084, CAL_G010421, CAL_G017603, CAL_G008188, CAL_G010254, CAL_G010420, CAL_G006117, CAL_G006108, CAL_G000117, CAL_G006109, CAL_G013654, CAL_G001547, CAL_G014523, CAL_G005211, CAL_G004461, CAL_G000023, CAL_G010589, CAL_G000036, CAL_G012720, CAL_G011619, CAL_G019202, CAL_G009944, CAL_G003573, CAL_G008423, CAL_G011537

Identifier: PWY-1042
Synonyms: glycolysis 4
Pathway class: Glycolysis
Part of: superpathway of cytosolic glycolysis (plants), pyruvate dehydrogenase and TCA cycle
Linked pathways: β-D-fructofuranose 6-phosphate -> sucrose degradation III (sucrose invertase)
Evidence in the reference record: computational

Summary (from the reference record of this pathway):
General Background Glycolysis, which was first studied as a pathway for the utilization of glucose, is one of the components of central metabolism, the other two being the pentose phosphate pathway and the TCA cycle II (plants and fungi). As such, its functioning is essential under all conditions of growth because it produces six (β-D-glucose 6-phosphate, β-D-fructofuranose 6-phosphate, glycerone phosphate, 3-phospho-D-glycerate, phosphoenolpyruvate, and pyruvate) of the 13 precursor metabolites that are the starting materials for the biosynthesis of building blocks for macromolecules and other needed small molecules. Glycolysis can be found, if at least in part, in all organisms. Glycolysis has evolved as a catabolic anaerobic pathway that fulfills two essential functions: i) it oxidizes hexoses to generate ATP, reductants and pyruvate, and ii) it is an amphibolic pathway (pathway that involves both catabolism and anabolism) because it can reversibly produce hexoses from various low-molecular weight molecules. Because various degradation pathways feed into glycolysis at many different points, glycolysis or portions of it run in the forward or reverse direction, depending on the carbon source being utilized, in order to satisfy the cell's need for precursor metabolites. This switching of direction is possible because all but two of the enzymatic reactions comprising glycolysis are reversible, and the conversions catalyzed by the two exceptions are rendered functionally reversible by other enzymes (fructose-1,6-bisphosphatase I and phosphoenolpyruvate synthetase) that catalyze different irreversible reactions flowing in the opposite direction. About This Pathway In plants, glycolysis is the predominant pathway fueling respiration (see TCA cycle I (prokaryotic)) because, unlike animal mitochondria, plant mitochondria rarely respire fatty acids. In plants, this pathway occurs in two different subcellular locations: the cytosol and plastids, which are the sites of sucrose degradation III (sucrose invertase) and starch degradation I, respectively. Whereas the plastidic glycolysis pathway (see glycolysis I (from glucose 6-phosphate)) is identical to the conventional microbial glycolysis, the cytosolic pathway (i.e. this pathway) is slightly modified. These pathways can interact with one another though the action of highly selective transporters present in the inner plastid envelope. In chloroplasts in the dark, as well as in plastids of non-photosynthetic tissues, the primary function of glycolysis I (from glucose 6-phosphate) is the degradation of starch to generate carbon skeletons, reductants and ATP for anabolic pathways such as that of fatty acid biosynthesis initiation I via pyruvate decarboxylation to acetyl CoA. In the cytosol, the same products are generated from the degradation of sucrose. In the cytosol, there are two alternative reactions to the plastidic pathway: EC 2.7.1.90 and EC 1.2.1.9. The former represents an alternative to EC 2.7.1.11; this reaction utilizes diphosphate rather than ATP to convert β-D-fructofuranose 6-phosphate to β-D-fructofuranose 1,6-bisphosphate. The plant cytosol lacks soluble inorganic alkaline pyrophosphatases (PPiases) and, consequently, contains higher concentrations of diphosphate (up to 0.3 mM ). It has been proposed that the utilization of pyrophosphate rather than that of ATP in glycolysis is favored under nutritional Pi deprivation or oxygen deficiency [PMID 15012287]. The latter reaction, EC 1.2.1.9, provides a bypass between D-glyceraldehyde 3-phosphate and 3-phospho-D-glycerate, which allows for their conversion without phosphorylation by a non-phosphorylating glyceraldehyde 3-P dehydrogenase [PMID 15012287, 16927206]. This reaction produces NADPH but not ATP.
